Heparan sulfate biosynthesis in Onchocerca ochengi

Class: Glycan metabolism. Proteins placed by automatic annotation (unreviewed entries).

Member: protein xylosyltransferase (EC 2.4.2.26). Genes: NOO_LOCUS6048 (A0A182EDA0)
  L-seryl-[protein] + UDP-alpha-D-xylose = 3-O-(beta-D-xylosyl)-L-seryl-[protein] + UDP + H(+) [RHEA:50192]
Other members. Genes: NOO_LOCUS1276 (A0A182E006)
